Dioxin degradation - Nocardia sputorum
KEGG pathway nspu00621
Organism: Nocardia sputorum (Prokaryotes > Bacteria > Actinomycetota > Nocardia)
Projected from a reference pathway through KEGG orthologs, so not all of it need apply to this organism.
Class: Metabolism > Xenobiotics biodegradation and metabolism

Dioxins and dioxin-like compounds, including PCDDs, PCDFs and PCBs, are persistent organic pollutants (POPs) that are resistant to environmental degradation. However, POPs can be degraded by certain microorganisms with acquisition of a novel set of enzymes, such as biphenyl degradation by Paraburkholderia xenovorans LB400 involving four novel enzymes encoded in operon-like structures. DDT, another POP, and carbazol are also known to be degraded in similar pathways.

## Reactions
- 2-Hydroxy-2,4-pentadienoate => 4-Hydroxy-2-oxopentanoate. 2-Hydroxy-2,4-pentadienoate + H2O <=> 4-Hydroxy-2-oxopentanoate (R02601, EC 4.2.1.80). Catalysed by 2-keto-4-pentenoate hydratase: IFM12276_01580, IFM12276_29210.
- 4-Hydroxy-2-oxopentanoate => Pyruvate + Acetaldehyde. Acetaldehyde + Pyruvate <=> 4-Hydroxy-2-oxopentanoate (R00750, EC 4.1.3.39). Catalysed by 4-hydroxy 2-oxovalerate aldolase: IFM12276_01600, IFM12276_29230.
- Acetaldehyde => Acetyl-CoA. Acetaldehyde + CoA + NAD+ <=> Acetyl-CoA + NADH + H+ (R00228, EC 1.2.1.10). Catalysed by acetaldehyde dehydrogenase: IFM12276_01590, IFM12276_29220.
- 2-Hydroxymuconate <=> gamma-Oxalocrotonate (R03966, EC 5.3.2.6). Catalysed by 4-oxalocrotonate tautomerase: IFM12276_17720.
